Path2Models BMID000000142791: Arachidonic acid metabolism
Organism: Natrinema sp. (strain J7-2)
1 reaction and 1 gene.
The model assigns no subsystems; reactions are grouped by the KEGG pathway of their KEGG reaction, so a group may be only a fragment of its pathway. Arrows are two-way because the pipeline did not curate directions.

reaction | equation | compartment | EC | gene rule | PMID
(5-Glutamyl)-peptide:amino-acid 5-glutamyltransferase | H(+) + an L-amino acid + leukotriene C4 ⇌ 5-L-glutamyl amino acid + leukotriene D4 | intracellular | 2.3.2.2 | NJ7G_1456 | -